Thiamine diphosphate biosynthesis in Peptoclostridium litorale DSM 5388

Class: Cofactor biosynthesis. Proteins placed by automatic annotation (unreviewed entries).

Sub-pathway: 4-methyl-5-(2-phosphoethyl)-thiazole from 5-(2-hydroxyethyl)-4-methylthiazole
Step 1 of 1: hydroxyethylthiazole kinase (EC 2.7.1.50). Genes: thiM (CLIT_2c03890, A0A069RJ01)
  5-(2-hydroxyethyl)-4-methylthiazole + ATP = 4-methyl-5-(2-phosphooxyethyl)-thiazole + ADP + H(+) [RHEA:24212]

Sub-pathway: thiamine phosphate from 4-amino-2-methyl-5-diphosphomethylpyrimidine and 4-methyl-5-(2-phosphoethyl)-thiazole
Step 1 of 1: thiamine phosphate synthase (EC 2.5.1.3); hydroxymethylpyrimidine kinase (EC 2.7.1.49); phosphooxymethylpyrimidine kinase (EC 2.7.4.7). Genes: thiDE (CLIT_2c03880, A0A069RRH4)
  2-(2-carboxy-4-methylthiazol-5-yl)ethyl phosphate + 4-amino-2-methyl-5-(diphosphooxymethyl)pyrimidine + 2 H(+) = thiamine phosphate + CO2 + diphosphate [RHEA:47848]
  4-methyl-5-(2-phosphooxyethyl)-thiazole + 4-amino-2-methyl-5-(diphosphooxymethyl)pyrimidine + H(+) = thiamine phosphate + diphosphate [RHEA:22328]
  2-[(2R,5Z)-2-carboxy-4-methylthiazol-5(2H)-ylidene]ethyl phosphate + 4-amino-2-methyl-5-(diphosphooxymethyl)pyrimidine + 2 H(+) = thiamine phosphate + CO2 + diphosphate [RHEA:47844]
  4-amino-5-hydroxymethyl-2-methylpyrimidine + ATP = 4-amino-2-methyl-5-(phosphooxymethyl)pyrimidine + ADP + H(+) [RHEA:23096]
  4-amino-2-methyl-5-(phosphooxymethyl)pyrimidine + ATP = 4-amino-2-methyl-5-(diphosphooxymethyl)pyrimidine + ADP [RHEA:19893]

Not placed at a step:
Member: tRNA uracil 4-sulfurtransferase (EC 2.8.1.4). Genes: thiI (CLIT_5c00610, A0A069RG85)
  [ThiI sulfur-carrier protein]-S-sulfanyl-L-cysteine + a uridine in tRNA + 2 reduced [2Fe-2S]-[ferredoxin] + ATP + H(+) = [ThiI sulfur-carrier protein]-L-cysteine + a 4-thiouridine in tRNA + 2 oxidized [2Fe-2S]-[ferredoxin] + AMP + diphosphate [RHEA:24176]
  [ThiS sulfur-carrier protein]-C-terminal Gly-Gly-AMP + S-sulfanyl-L-cysteinyl-[cysteine desulfurase] + AH2 = [ThiS sulfur-carrier protein]-C-terminal-Gly-aminoethanethioate + L-cysteinyl-[cysteine desulfurase] + A + AMP + 2 H(+) [RHEA:43340]
Member: phosphomethylpyrimidine synthase (EC 4.1.99.17). Genes: thiC (CLIT_4c00820, A0A069RJC1)
  5-amino-1-(5-phospho-beta-D-ribosyl)imidazole + S-adenosyl-L-methionine = 4-amino-2-methyl-5-(phosphooxymethyl)pyrimidine + CO + 5'-deoxyadenosine + formate + L-methionine + 3 H(+) [RHEA:24840]
Member: thiazole synthase (EC 2.8.1.10). Genes: thiG (CLIT_23c00110, A0A069R9J7)
  [ThiS sulfur-carrier protein]-C-terminal-Gly-aminoethanethioate + 2-iminoacetate + 1-deoxy-D-xylulose 5-phosphate = [ThiS sulfur-carrier protein]-C-terminal Gly-Gly + 2-[(2R,5Z)-2-carboxy-4-methylthiazol-5(2H)-ylidene]ethyl phosphate + 2 H2O + H(+) [RHEA:26297]
